MapMan bin: RNA processing > organelle machinery > pre-mRNA splicing > plastidial RNA splicing > splicing factor (HPE1)
Species: Cardamine hirsuta
Database: MapMan bin assignment (PLAZA 5.0)
Identifier: 16.11.4.1.6
Parent bin: RNA processing > organelle machinery > pre-mRNA splicing > plastidial RNA splicing

Genes assigned to this bin (1):
- CARHR063320
